7,8-dihydroneopterin triphosphate biosynthesis in Streptomyces viridochromogenes DSM 40736

Class: Cofactor biosynthesis. Proteins placed by automatic annotation (unreviewed entries).

Sub-pathway: 7,8-dihydroneopterin triphosphate from GTP
Step 1 of 1: GTP cyclohydrolase I (EC 3.5.4.16). Genes: folE (SSQG_04400, D9X5B9)
  GTP + H2O = 7,8-dihydroneopterin 3'-triphosphate + formate + H(+) [RHEA:17473]
